7-cyano-7-deazaguanine biosynthesis in Aquabacterium commune

Class: Purine metabolism. Proteins placed by automatic annotation (unreviewed entries).

Member: 6-carboxytetrahydropterin synthase (EC 4.1.2.50). Genes: EV672_102383 (A0A4R6RI63)
  7,8-dihydroneopterin 3'-triphosphate + H2O = 6-carboxy-5,6,7,8-tetrahydropterin + triphosphate + acetaldehyde + 2 H(+) [RHEA:27966]
Member: 7-carboxy-7-deazaguanine synthase (EC 4.3.99.3). Genes: queE (EV672_102384, A0A4R6RHZ6)
  6-carboxy-5,6,7,8-tetrahydropterin + H(+) = 7-carboxy-7-carbaguanine + NH4(+) [RHEA:27974]
Member: 7-cyano-7-deazaguanine synthase (EC 6.3.4.20). Genes: queC (EV672_101654, A0A4R6RPE1)
  7-carboxy-7-carbaguanine + NH4(+) + 2 ATP = 7-cyano-7-carbaguanine + 2 AMP + 2 diphosphate + 2 H(+) [RHEA:27982]
